One subsystem of Gut microbiome atlas model msp_1014, a genome-scale metabolic model of unclassified Prevotella (metagenomic species pangenome msp_1014): 46 reactions.
The model file names no subsystems; reactions are grouped by the subsystem or pathway that their identifiers have in BiGG, VMH, KEGG or MetaCyc, so a group may be only a fragment of its pathway.

1. rxn00107, EC 2.7.4.6
   ATP + 2'-Deoxy-5-hydroxymethylcytidine-5'-diphosphate <=> ADP + 2'-Deoxy-5-hydroxymethylcytidine-5'-triphosphate  (cytosol)

2. ATP:nucleoside-diphosphate phosphatransferase, EC 2.7.4.6
   ATP + UDP <=> ADP + UTP  (cytosol)

3. UTP:cytidine 5'-phosphotransferase, EC 2.7.1.48
   UTP + Cytidine => UDP + CMP  (cytosol)

4. UTP:ammonia ligase(ADP-forming), EC 6.3.4.2
   ATP + NH3 + UTP <=> ADP + Phosphate + CTP + 2 H+  (cytosol)

5. ATP:nucleoside-diphosphate phosphatransferase, EC 2.7.4.6
   ATP + CDP <=> ADP + CTP  (cytosol)

6. UTP:ammonia ligase(ADP-forming), EC 6.3.4.2
   H2O + ATP + L-Glutamine + UTP => ADP + Phosphate + L-Glutamate + CTP + 2 H+  (cytosol)

7. UTP:uridine 5'-phosphotransferase, EC 2.7.1.48
   UTP + Uridine => UDP + UMP  (cytosol)

8. ATP:nucleoside-phosphate phosphotransferase, EC 2.7.4.4, 2.7.4.14, 2.7.4.22, 2.7.4.-
   ATP + UMP <=> ADP + UDP  (cytosol)

9. Uridine 5'-monophosphate phosphohydrolase, EC 3.1.3.5, 3.1.3.5
   H2O + UMP => Phosphate + H+ + Uridine  (cytosol)

10. ATP:uridine 5'-phosphotransferase, EC 2.7.1.48
   ATP + Uridine => ADP + UMP  (cytosol)

11. Orotidine-5'-phosphate carboxy-lyase, EC 4.1.1.23
   H+ + Orotidylic acid <=> CO2 + UMP  (cytosol)

12. GTP:uridine 5'-phosphotransferase, EC 2.7.1.48
   GTP + Uridine => GDP + UMP  (cytosol)

13. ITP:uridine 5'-phosphotransferase, EC 2.7.1.48
   ITP + Uridine => IDP + UMP  (cytosol)

14. Uridine:orthophosphate ribosyltransferase, EC 2.4.2.2, 2.4.2.3
   Phosphate + H+ + Uridine <=> Uracil + Ribose 1-phosphate  (cytosol)

15. UMP:pyrophosphate phosphoribosyltransferase, EC 2.4.2.9
   Uracil + PRPP => PPi + UMP  (cytosol)

16. deoxyuridine:orthophosphate 2-deoxy-D-ribosyltransferase, EC 2.4.2.1, 2.4.2.4, 2.4.2.23, 2.4.2.2
   Phosphate + H+ + Deoxyuridine <=> Uracil + deoxyribose-1-phosphate  (cytosol)

17. dGTP:uridine 5'-phosphotransferase, EC 2.7.1.48
   dGTP + Uridine => UMP + dGDP  (cytosol)

18. dUTP:uridine 5'-phosphotransferase, EC 2.7.1.48
   Uridine + dUTP => UMP + dUDP  (cytosol)

19. ATP:nucleoside-diphosphate phosphatransferase, EC 2.7.4.6
   ATP + dUDP <=> ADP + dUTP  (cytosol)

20. dUTP nucleotidohydrolase, EC 3.6.1.19, 3.6.1.23
   H2O + dUTP => PPi + dUMP  (cytosol)

21. 5'-nucleotidase (dUMP), EC 3.1.3.5, 3.1.3.5
   H2O + dUMP => Phosphate + H+ + Deoxyuridine  (cytosol)

22. ATP:deoxyuridine 5'-phosphotransferase, EC 2.7.1.21
   ATP + Deoxyuridine => ADP + dUMP  (cytosol)

23. dUTP:cytidine 5'-phosphotransferase, EC 2.7.1.48
   dUTP + Cytidine => CMP + dUDP  (cytosol)

24. Ribonucleotide reductase: UTP, EC 1.17.4.2
   UTP + trdrd => H2O + dUTP + trdox  (cytosol)

25. Cytidine-5'-monophosphate phosphoribo(deoxyribo)hydrolase, EC 3.2.2.10
   H2O + CMP <=> ribose-5-phosphate + Cytosine  (cytosol)

26. Cytidine-5'-monophosphate phosphohydrolase, EC 3.1.3.5, 3.1.3.5
   H2O + CMP => Phosphate + H+ + Cytidine  (cytosol)

27. ATP:cytidine 5'-phosphotransferase, EC 2.7.1.48
   ATP + Cytidine => ADP + CMP  (cytosol)

28. GTP:cytidine 5'-phosphotransferase, EC 2.7.1.48
   GTP + Cytidine => GDP + CMP  (cytosol)

29. ITP:cytidine 5'-phosphotransferase, EC 2.7.1.48
   ITP + Cytidine => CMP + IDP  (cytosol)

30. Cytidine aminohydrolase, EC 3.5.4.5
   H2O + H+ + Cytidine => NH3 + Uridine  (cytosol)

31. dGTP:cytidine 5'-phosphotransferase, EC 2.7.1.48
   dGTP + Cytidine => CMP + dGDP  (cytosol)

32. ATP:CMP phosphotransferase, EC 2.7.4.14
   ATP + CMP <=> ADP + CDP  (cytosol)

33. Carbon-dioxide:L-glutamine amido-ligase (ADP-forming,, EC 6.3.5.5
   H2O + 2 ATP + L-Glutamine + H2CO3 => 2 ADP + Phosphate + L-Glutamate + H+ + Carbamoylphosphate  (cytosol)

34. Carbamoyl-phosphate:L-aspartate carbamoyltransferase, EC 2.1.3.2
   L-Aspartate + Carbamoylphosphate => Phosphate + 2 H+ + N-Carbamoyl-L-aspartate  (cytosol)

35. (S)-Dihydroorotate amidohydrolase, EC 3.5.2.3
   H2O + S-Dihydroorotate <=> H+ + N-Carbamoyl-L-aspartate  (cytosol)

36. P1,P4-Bis(5'-nucleosyl)-tetraphosphate nucleotidohydrolase, EC 3.6.1.17
   H2O + UppppU => UTP + UMP  (cytosol)

37. (S)-Dihydroorotate:(acceptor) oxidoreductase, EC 1.3.1.14, 1.3.99.11, 1.3.3.2
   NADH + H+ + Orotate => NAD + S-Dihydroorotate  (cytosol)

38. Orotidine-5'-phosphate:pyrophosphate phosphoribosyltransferase, EC 2.4.2.10
   PRPP + Orotate => PPi + Orotidylic acid  (cytosol)

39. ATP:dTMP phosphotransferase, EC 2.7.4.12, 2.7.4.9
   ATP + dTMP <=> ADP + dTDP  (cytosol)

40. Deoxycytidine aminohydrolase, EC 3.5.4.14, 3.5.4.5
   H2O + H+ + Deoxycytidine => NH3 + Deoxyuridine  (cytosol)

41. 2',3'-Cyclic UMP 3'-nucleotidohydrolase, EC 3.1.4.16
   H2O + 2',3'-Cyclic UMP => 3'-UMP  (cytosol)

42. Uridine 3'-monophosphate phosphohydrolase, EC 3.1.3.6
   H2O + 3'-UMP => Phosphate + H+ + Uridine  (cytosol)

43. 2',3'-Cyclic CMP 3'-nucleotidohydrolase, EC 3.1.4.16
   H2O + 2',3'-Cyclic CMP => 3'-CMP  (cytosol)

44. Cytidine 3'-phosphate phosphohydrolase, EC 3.1.3.6
   H2O + 3'-CMP => Phosphate + H+ + Cytidine  (cytosol)

45. TRDR, EC 1.6.4.5, 1.8.1.9
   NADP + trdrd => NADPH + H+ + trdox  (cytosol)

46. 2'-Deoxyuridine 5'-diphosphate:oxidized-thioredoxin, EC 1.17.4.1
   UDP + trdrd => H2O + dUDP + trdox  (cytosol)

Subsystem: Pyrimidine metabolism